NAD biosynthesis in Zunongwangia profunda SM-A87

Genome GCF_000023465.1 (Bacteroidota); 5 of 9 orthologous groups present.

- NadC, Nicotinate-nucleotide pyrophosphorylase (COG0157; EC 2.4.2.19): ZPR_RS10035 (WP_013071542.1, 285 aa)
- PncB, Nicotinate phosphoribosyltransferase (COG1488; EC 6.3.4.21): ZPR_RS00765 (WP_013069670.1, 469 aa)
- NadD, Nicotinate mononucleotide adenylyltransferase (COG1057; EC 2.7.7.18): ZPR_RS01595 (WP_013069846.1, 194 aa)
- NadE, NAD+ synthase (COG0171; EC 6.3.1.5): ZPR_RS18090 (WP_013073213.1, 263 aa)
- PncC, Nicotinamide mononucleotide deamidase (COG1546; EC 3.5.1.42): ZPR_RS05940 (WP_013070731.1, 416 aa)
Not found in this genome: NadB (COG0029), NadA (COG0379), NadR (COG1056), NadR3 (COG3172)
